External stimuli response > light > UV-A/blue light > cryptochrome-mediated photoperception
Lactuca sativa, MapMan bin assignment (PLAZA 5.0)

Identifier: 26.1.2.1
Parent bin: External stimuli response > light > UV-A/blue light
Child terms with annotated genes: External stimuli response > light > UV-A/blue light > cryptochrome-mediated photoperception > cryptochrome photoreceptor (CRY) (3); External stimuli response > light > UV-A/blue light > cryptochrome-mediated photoperception > transcriptional regulator (CIB) (20); External stimuli response > light > UV-A/blue light > cryptochrome-mediated photoperception > cryptochrome-signalling inhibitor (BIC) (3)

External stimuli response > light > UV-A/blue light > cryptochrome-mediated photoperception > cryptochrome photoreceptor (CRY) (3):
- Lsat_1_v5_gn_1_3881
- Lsat_1_v5_gn_3_120400
- Lsat_1_v5_gn_9_41700

External stimuli response > light > UV-A/blue light > cryptochrome-mediated photoperception > transcriptional regulator (CIB) (20):
- Lsat_1_v5_gn_1_681
- Lsat_1_v5_gn_4_106001
- Lsat_1_v5_gn_5_119080
- Lsat_1_v5_gn_3_50120
- Lsat_1_v5_gn_5_17640
- Lsat_1_v5_gn_9_17741
- Lsat_1_v5_gn_5_163941
- Lsat_1_v5_gn_7_91021
- Lsat_1_v5_gn_4_16500
- Lsat_1_v5_gn_6_58420
- Lsat_1_v5_gn_5_10781
- Lsat_1_v5_gn_3_58900
- Lsat_1_v5_gn_4_83840
- Lsat_1_v5_gn_2_76540
- Lsat_1_v5_gn_8_31220
- Lsat_1_v5_gn_8_162041
- Lsat_1_v5_gn_5_178960
- Lsat_1_v5_gn_8_36721
- Lsat_1_v5_gn_9_28401
- Lsat_1_v5_gn_1_70060

External stimuli response > light > UV-A/blue light > cryptochrome-mediated photoperception > cryptochrome-signalling inhibitor (BIC) (3):
- Lsat_1_v5_gn_5_164760
- Lsat_1_v5_gn_8_77040
- Lsat_1_v5_gn_9_20540
